Predicted complex CACNB1-CACNB2-CACNB3-CACNB4 and others
Organism: Homo sapiens
Complex Portal accession: CPX-18287

Components:
- CACNB4 (Voltage-dependent L-type calcium channel subunit beta-4, UniProt O00305)
- CACNB3 (Voltage-dependent L-type calcium channel subunit beta-3, UniProt P54284)
- CACNB1 (Voltage-dependent L-type calcium channel subunit beta-1, UniProt Q02641)
- CACNB2 (Voltage-dependent L-type calcium channel subunit beta-2, UniProt Q08289)
- CBARP (Voltage-dependent calcium channel beta subunit-associated regulatory protein, UniProt Q8N350)
- RBMXL3 (RNA-binding motif protein, X-linked-like-3, UniProt Q8N7X1)

hu.MAP: huMAP3_10522.1
Evidence: machine learning method evidence used in automatic assertion (ECO:0008004)